Fatty Acid Metabolism in Nitrospira japonica
Subsystem of EMBL GEMs Nitrospira japonica, a genome-scale metabolic model of Nitrospira japonica. It holds 7 reactions and 1 gene.
The model file names no subsystems; reactions are grouped by the subsystem or pathway that their identifiers have in BiGG, VMH, KEGG or MetaCyc, so a group may be only a fragment of its pathway.

1. Palmitoyl CoA desaturase  n C160CoA   n C161CoA, EC 1.14.19.1
   H+ + Nicotinamide adenine dinucleotide phosphate - reduced + O2 + Palmitoyl-CoA (n-C16:0CoA) -> 2 H2O + Hexadecenoyl-CoA (n-C16:1CoA) + Nicotinamide adenine dinucleotide phosphate  (cytosol)
   Genes: WP_080887773.1

2. Stearoyl CoA desaturase  n C180CoA   n C181CoA, EC 1.14.19.1
   H+ + Nicotinamide adenine dinucleotide phosphate - reduced + O2 + Stearoyl-CoA (n-C18:0CoA) -> 2 H2O + Nicotinamide adenine dinucleotide phosphate + Octadecenoyl-CoA (n-C18:1CoA)  (cytosol)
   Genes: WP_080887773.1

3. FAO10
   ATP + 9 Coenzyme A + 7 Flavin adenine dinucleotide oxidized + 8 H2O + 8 Nicotinamide adenine dinucleotide + Octadecenoate (n-C18:1) -> 9 Acetyl-CoA + AMP + 7 Flavin adenine dinucleotide reduced + 8 H+ + 8 Nicotinamide adenine dinucleotide - reduced + Diphosphate  (cytosol)

4. PLIPA1E160, EC 3.1.1.32
   H2O + Phosphatidylethanolamine (dihexadecanoyl, n-C16:0) -> 2-Acyl-sn-glycero-3-phosphoethanolamine (n-C16:0) + H+ + Hexadecanoate (n-C16:0)  (cytosol)

5. PLIPA1E180, EC 3.1.1.32
   H2O + Phosphatidylethanolamine (dioctadecanoyl, n-C18:0) -> 2-Acyl-sn-glycero-3-phosphoethanolamine (n-C18:0) + H+ + Octadecanoate (n-C18:0)  (cytosol)

6. Fatty acid oxidation (octadecanoate)
   ATP + 9 Coenzyme A + 8 Flavin adenine dinucleotide oxidized + 8 H2O + 8 Nicotinamide adenine dinucleotide + Octadecanoate (n-C18:0) -> 9 Acetyl-CoA + AMP + 8 Flavin adenine dinucleotide reduced + 8 H+ + 8 Nicotinamide adenine dinucleotide - reduced + Diphosphate  (cytosol)

7. FAS200
   3 H+ + Malonyl-CoA + 2 Nicotinamide adenine dinucleotide phosphate - reduced + Octadecanoate (n-C18:0) -> CO2 + Coenzyme A + H2O + 2 Nicotinamide adenine dinucleotide phosphate + Arachidic acid  (cytosol)